DUSP3: predicted functional interactions
Reactome functional interaction network. Organism: Homo sapiens.

DUSP3 has a predicted functional interaction (classifier score) with DUSP1 (0.91), DUSP10 (0.89), DUSP16 (0.90), DUSP2 (0.90).